Organism: Daphnia magna. Proteins placed by automatic annotation (unreviewed entries).

Sub-pathway: dTMP from thymine
Step 1 of 2: thymidine phosphorylase (EC 2.4.2.4); pyrimidine-nucleoside phosphorylase (EC 2.4.2.2). Genes: APZ42_017021 (A0A165AAS6), APZ42_017027 (A0A165AAT5)
  thymidine + phosphate = 2-deoxy-alpha-D-ribose 1-phosphate + thymine [RHEA:16037]

Pathway: dTMP biosynthesis via salvage pathway (pyrimidine metabolism) in Daphnia magna.
